beta-Alanine metabolism - Actinomadura citrea
KEGG pathway acir00410
Organism: Actinomadura citrea (Prokaryotes > Bacteria > Actinomycetota > Actinomadura)
Projected from a reference pathway through KEGG orthologs, so not all of it need apply to this organism.
Class: Metabolism > Metabolism of other amino acids

Reactions
* Propanoyl-CoA <=> Propenoyl-CoA. Propanoyl-CoA + Oxygen <=> Propenoyl-CoA + Hydrogen peroxide (R12356, EC 1.3.3.6). Catalysed by acyl-CoA oxidase: OG979_38420.
* Propenoyl-CoA <=> 3-Hydroxypropionyl-CoA. 3-Hydroxypropionyl-CoA <=> Propenoyl-CoA + H2O (R03045, EC 4.2.1.17). Catalysed by enoyl-CoA hydratase: OG979_07530, OG979_32600.
* 3-Oxopropanoate => Acetyl-CoA. 3-Oxopropanoate + CoA + NAD+ <=> Acetyl-CoA + CO2 + NADH + H+ (R00705, EC 1.2.1.18, 1.2.1.27). Catalysed by malonate-semialdehyde dehydrogenase (acetylating) / methylmalonate-semialdehyde dehydrogenase: OG979_06555, OG979_35990.
* 3-Oxopropanoate => Acetyl-CoA. 3-Oxopropanoate + CoA + NADP+ <=> Acetyl-CoA + CO2 + NADPH + H+ (R00706, EC 1.2.1.18). Catalysed by malonate-semialdehyde dehydrogenase (acetylating) / methylmalonate-semialdehyde dehydrogenase: OG979_06555, OG979_35990.
* beta-Alanine <=> 3-Oxopropanoate. beta-Alanine + 2-Oxoglutarate <=> 3-Oxopropanoate + L-Glutamate (R00908, EC 2.6.1.19). Catalysed by 4-aminobutyrate aminotransferase: OG979_06560, OG979_32465; 4-aminobutyrate aminotransferase / (S)-3-amino-2-methylpropionate transaminase / 5-aminovalerate transaminase: gabT (OG979_28310).
* beta-Alanine => Pantothenate. ATP + (R)-Pantoate + beta-Alanine <=> AMP + Diphosphate + Pantothenate (R02473, EC 6.3.2.1). Catalysed by pantoate--beta-alanine ligase: panC (OG979_21525).
* L-Aspartate => beta-Alanine. L-Aspartate <=> beta-Alanine + CO2 (R00489, EC 4.1.1.11, 4.1.1.15). Catalysed by aspartate 1-decarboxylase: OG979_21530, OG979_41205; glutamate decarboxylase: OG979_07775.
* 5,6-Dihydrouracil <=> 3-Ureidopropionate. 5,6-Dihydrouracil + H2O <=> 3-Ureidopropionate (R02269, EC 3.5.2.2). Catalysed by dihydropyrimidinase: hydA (OG979_17235).
* 3-Ureidopropionate <=> beta-Alanine. 3-Ureidopropionate + H2O <=> beta-Alanine + CO2 + Ammonia (R00905, EC 3.5.1.6). Catalysed by beta-ureidopropionase / N-carbamoyl-L-amino-acid hydrolase: OG979_07640.
* 3-Aminopropanal => beta-Alanine. 3-Aminopropanal + NAD+ + H2O <=> beta-Alanine + NADH + H+ (R00904, EC 1.2.1.3). Catalysed by aldehyde dehydrogenase (NAD+): OG979_01205, OG979_07035, OG979_12260, OG979_31955.
* 4-Aminobutyraldehyde => 4-Aminobutanoate. 4-Aminobutyraldehyde + NAD+ + H2O <=> 4-Aminobutanoate + NADH + H+ (R02549, EC 1.2.1.3). Catalysed by aldehyde dehydrogenase (NAD+): OG979_01205, OG979_07035, OG979_12260, OG979_31955.

Compounds on the reference map, across all species
Acetyl-CoA; L-Aspartate; Malonyl-CoA; beta-Alanine; Propanoyl-CoA; Uracil; L-Histidine; 3-Oxopropanoate; Spermidine; 4-Aminobutanoate; Malonate; Carnosine; 5,6-Dihydrouracil; 4-Aminobutyraldehyde; Spermine; Propynoate; Pantothenate; Propenoyl-CoA; 1,3-Diaminopropane; 3-Hydroxypropanoate; N-Acetyl-beta-alanine; beta-Alanyl-N(pi)-methyl-L-histidine; beta-Alanyl-CoA; 3-Ureidopropionate; D-4'-Phosphopantothenate; Quinolinate; beta-Alanyl-L-arginine; beta-Alanyl-L-lysine; 3-Aminopropanal; 3-Hydroxypropionyl-CoA; beta-Nitropropanoate; 3-Aminopropiononitrile

Related pathways
* Fatty acid biosynthesis; Pyrimidine metabolism; Alanine, aspartate and glutamate metabolism; Arginine and proline metabolism; Cyanoamino acid metabolism; Propanoate metabolism; Pantothenate and CoA biosynthesis
